Molybdopterin biosynthesis in Paramagnetospirillum magnetotacticum MS-1

Class: Cofactor biosynthesis. Proteins placed by automatic annotation (unreviewed entries).

Member: molybdopterin synthase (EC 2.8.1.12). Genes: CCC_00243 (A0A0C2U6U6)
  2 [molybdopterin-synthase sulfur-carrier protein]-C-terminal-Gly-aminoethanethioate + cyclic pyranopterin phosphate + H2O = molybdopterin + 2 [molybdopterin-synthase sulfur-carrier protein]-C-terminal Gly-Gly + 2 H(+) [RHEA:26333]
Member: molybdopterin adenylyltransferase (EC 2.7.7.75). Genes: CCC_03949 (A0A0C2UE42)
  molybdopterin + ATP + H(+) = adenylyl-molybdopterin + diphosphate [RHEA:31331]
Member: molybdopterin molybdotransferase (EC 2.10.1.1). Genes: CCC_04153 (A0A0C2UCZ7), CCC_00245 (A0A0C2YBS9)
  adenylyl-molybdopterin + molybdate = Mo-molybdopterin + AMP + H(+) [RHEA:35047]
Member: GTP 3',8-cyclase (EC 4.1.99.22). Genes: moaA (CCC_01828, A0A0C2V5S0), moaA (CCC_00745, A0A0C2YDA8)
  GTP + AH2 + S-adenosyl-L-methionine = (8S)-3',8-cyclo-7,8-dihydroguanosine 5'-triphosphate + 5'-deoxyadenosine + L-methionine + A + H(+) [RHEA:49576]
Member: cyclic pyranopterin monophosphate synthase (EC 4.6.1.17). Genes: moaC (CCC_04152, A0A0C2V2R6)
  (8S)-3',8-cyclo-7,8-dihydroguanosine 5'-triphosphate = cyclic pyranopterin phosphate + diphosphate [RHEA:49580]
Other members. Genes: CCC_00244 (A0A0C2YPZ5)
